Lipoprotein biosynthesis (signal peptide cleavage) in Zhengella mangrovi

Class: Protein modification. Proteins placed by automatic annotation (unreviewed entries).

Other members. Genes: lspA (CSC94_01580, A0A2G1QT67)
